Biosynthesis of unsaturated fatty acids - Beijerinckiaceae bacterium RH AL1
KEGG pathway bbar01040
Organism: Beijerinckiaceae bacterium RH AL1 (Prokaryotes > Bacteria > Alphaproteobacteria > unclassified Beijerinckiaceae)
Projected from a reference pathway through KEGG orthologs, so not all of it need apply to this organism.
Class: Metabolism > Lipid metabolism

[Reactions]
  Palmitoyl-CoA => Hexadecanoic acid. Palmitoyl-CoA + H2O <=> CoA + Hexadecanoic acid (R01274, EC 3.1.2.2, 3.1.2.20, 3.1.2.-). Catalysed by acyl-CoA thioesterase I: RHAL1_03243; acyl-CoA thioesterase II: tesB (RHAL1_03876); acyl-CoA thioesterase: RHAL1_00189.

[Other genes on the map]
  RHAL1_01133: GDSL family lipase
